# Apoptosis - Physeter macrocephalus (sperm whale)
KEGG pathway pcad04210
Organism: Physeter macrocephalus (sperm whale) (Eukaryotes > Animals > Mammals > Artiodactyla)
Derived from the reference map by orthology, which does not show that the pathway is active here.
Class: Cellular Processes > Cell growth and death

Apoptosis is a genetically programmed process for the elimination of damaged or redundant cells by activation of caspases (aspartate-specific cysteine proteases). The onset of apoptosis is controlled by numerous interrelating processes. The 'extrinsic' pathway involves stimulation of members of the tumor necrosis factor (TNF) receptor subfamily, such as TNFRI, CD95/Fas or TRAILR (death receptors), located at the cell surface, by their specific ligands, such as TNF-alpha, FasL or TRAIL, respectively. The 'intrinsic' pathway is activated mainly by non-receptor stimuli, such as DNA damage, ER stress, metabolic stress, UV radiation or growth-factor deprivation. The central event in the 'intrinsic' pathway is the mitochondrial outer membrane permeabilization (MOMP), which leads to the release of cytochrome c. These two pathways converge at the level of effector caspases, such as caspase-3 and caspase-7. The third major pathway is initiated by the constituents of cytotoxic granules (e.g. Perforin and Granzyme B) that are released by CTLs (cytotoxic T-cells) and NK (natural killer) cells. Granzyme B, similarly to the caspases, cleaves its substrates after aspartic acid residues, suggesting that this protease has the ability to activate members of the caspase family directly. It is the balance between the pro-apoptotic and anti-apoptotic signals that eventually determines whether cells will undergo apoptosis, survive or proliferate. TNF family of ligands activates anti-apoptotic or cell-survival signals as well as apoptotic signals. NGF and Interleukin-3 promotes the survival, proliferation and differentiation of neurons or hematopoietic cells, respectively. Withdrawal of these growth factors leads to cell death, as described above.

Interactions and regulation (reference wiring, genes placed by orthology):
TNFSF10 activates TNFRSF10B/102980036 [TNFRSF10A_B].
TNFRSF10B/102980036 [TNFRSF10A_B] activates 102973514 [FADD]/112067437 [FADD].
102973514 [FADD]/112067437 [FADD] activates CASP8 and CASP10.
CASP8 activates CASP6/102980899 [CASP6], CASP3 and CASP7.
CASP6/102980899 [CASP6] inhibits LMNA/LMNB2/LMNB1 and ACTG1/102988905 [ACTB_G1]/112063645 [ACTB_G1].
CASP7 inhibits PARP1/PARP2/PARP3 and ACTG1/102988905 [ACTB_G1]/112063645 [ACTB_G1].
CASP3 inhibits PARP1/PARP2/PARP3, DFFA/102975870 [DFFA] and ACTG1/102988905 [ACTB_G1]/112063645 [ACTB_G1].
FASLG activates FAS.
FAS activates 102973514 [FADD]/112067437 [FADD] and DAXX.
DAXX activates MAP3K5.
MAP3K5 activates MAPK8/MAPK9/MAPK10 by phosphorylation.
MAPK8/MAPK9/MAPK10 inhibits BCL2L1 and BCL2 by phosphorylation.
MAPK8/MAPK9/MAPK10 activates BAD, JUN and FOS by phosphorylation.
BAD inhibits BCL2.
BCL2 inhibits BAK1.
BCL2L1 inhibits BAK1.
FOS induces expression of TP53, FAS, FASLG, BCL2L11 and HRK.
JUN induces expression of TP53, FAS, FASLG, BCL2L11 and HRK.
CFLAR inhibits CASP8 and CASP10.
The complex of TRAF2 + 102987670 [ERN1] activates MAP3K5.
EIF2AK3 phosphorylates EIF2S1.
EIF2S1 activates ATF4.
ATF4 induces expression of DDIT3/102980242 [DDIT3].
DDIT3/102980242 [DDIT3] indirectly inhibits BCL2L1 and BCL2.
Calcium cation activates CAPN1/CAPN2.
102996600 [GZMB]/102996887 [GZMB] inhibits TUBAL3 group (TUBAL3, TUBA8, 102982837 [TUBA], 102990956 [TUBA], 102980636 [TUBA], 102990900 [TUBA], 112064711 [TUBA], 112067146 [TUBA], 102992310 [TUBA]), MCL1/102993677 [MCL1], LMNA/LMNB2/LMNB1, PARP1/PARP2/PARP3 and DFFA/102975870 [DFFA].
102996600 [GZMB]/102996887 [GZMB] activates CASP3, CASP7 and CASP8.
TNF activates TNFRSF1A.
TNFRSF1A activates the complex of 102973514 [FADD]/112067437 [FADD] + TRADD and the complex of TRAF2 + RIPK1 + TRADD.
The complex of 102973514 [FADD]/112067437 [FADD] + TRADD activates CASP8 and CASP10.
TRAF2 activates 102982845 [DAB2IP] and MAP3K14.
102982845 [DAB2IP] activates MAP3K5.
MAP3K14 activates CHUK group (CHUK, IKBKB, IKBKG, 114485485 [IKBKG]) by phosphorylation.
CHUK group phosphorylates NFKBIA.
NFKBIA dissociates from NFKB1/RELA.
NFKB1/RELA induces expression of PTPN13, CFLAR, BIRC3 group (BIRC3, BIRC2, XIAP, BIRC5), GADD45A/GADD45B/GADD45G, TRAF1/TRAF2, BCL2L1 and BCL2A1.
CTSB group (CTSB, CTSD, CTSF, CTSH, CTSK, CTSL, CTSO, CTSS, CTSW, CTSZ, 112067373 [CTSL], 102974923 [CTSL], 102988543 [CTSL]) inhibits BCL2L1, BCL2 and BIRC3 group.
BIRC3 group inhibits CASP9, CASP3 and CASP7.
CASP9 inhibits PARP1/PARP2/PARP3.
CASP9 activates CASP6/102980899 [CASP6], CASP3 and CASP7.
MCL1/102993677 [MCL1] inhibits BCL2L11.
BCL2L11 inhibits BCL2L1 and BCL2.
DIABLO inhibits BIRC3 group.
102980430 [SEPT4] inhibits BIRC3 group.
HTRA2 inhibits BIRC3 group.
ATM activates TP53 by phosphorylation.
TP53 induces expression of BAK1, PIDD1, APAF1, FAS, TNFRSF10B/102980036 [TNFRSF10A_B], 102976277 [BBC3] and PMAIP1.
PMAIP1 inhibits BCL2 and BCL2L1.
102976277 [BBC3] inhibits BCL2 and BCL2L1.
CYCS group (CYCS, 102980282 [CYC], 112063874 [CYC], 102978471 [CYC], 102986675 [CYC], 102977457 [CYC], 102978194 [CYC]) activates CASP9.
CYCS group binds APAF1.
APAF1 activates CASP9.
NGF activates NTRK1.
NTRK1 indirectly activates PIK3CA group (PIK3CA, PIK3CD, PIK3CB, PIK3R3, PIK3R2, PIK3R1) and HRAS group (HRAS, KRAS, NRAS, 102992439 [NRAS]).
HRAS group activates RAF1.
RAF1 activates MAP2K1/MAP2K2 by phosphorylation.
MAP2K1/MAP2K2 activates MAPK1/MAPK3 by phosphorylation.
MAPK1/MAPK3 indirectly induces expression of BCL2.
PIK3CA group activates Phosphatidylinositol-3,4,5-trisphosphate.
Phosphatidylinositol-3,4,5-trisphosphate activates PDPK1.
PDPK1 activates AKT1/AKT3/102990087 [AKT] by phosphorylation.
AKT1/AKT3/102990087 [AKT] inhibits BAD by phosphorylation.
AKT1/AKT3/102990087 [AKT] activates CHUK group by phosphorylation.
IL3 activates IL3RA/CSF2RB.
IL3RA/CSF2RB activates HRAS group.
IL3RA/CSF2RB indirectly activates PIK3CA group.

Genes:
TNFSF10 (102992913): tumor necrosis factor ligand superfamily member 10 isoform X1 [K04721]
TNFRSF10B (102979472): tumor necrosis factor receptor superfamily member 10B [K04722]
102980036: tumor necrosis factor receptor superfamily member 10B isoform X1 [K04722]
FASLG (102979864): tumor necrosis factor ligand superfamily member 6 [K04389]
FAS (102985097): tumor necrosis factor receptor superfamily member 6 isoform X1 [K04390]
102973514: FAS-associated death domain protein [K02373]
112067437: FAS-associated death domain protein [K02373]
TNF (102983069): tumor necrosis factor [K03156]
TNFRSF1A (102980613): tumor necrosis factor receptor superfamily member 1A isoform X1 [K03158]
TRADD (102986061): tumor necrosis factor receptor type 1-associated DEATH domain protein isoform X1 [K03171]
CFLAR (102981647): CASP8 and FADD-like apoptosis regulator isoform X1 [K04724]
CASP8 (102988082): caspase-8 isoform X1 [K04398; EC 3.4.22.61]
CASP10 (102989304): caspase-10 isoform X1 [K04400; EC 3.4.22.63]
CASP6 (102979663): caspase-6 [K04396; EC 3.4.22.59]
102980899: LOW QUALITY PROTEIN: caspase-6-like [K04396; EC 3.4.22.59]
CASP3 (102977692): caspase-3 [K02187; EC 3.4.22.56]
CASP7 (102974187): caspase-7 [K04397; EC 3.4.22.60]
BAK1 (102991092): bcl-2 homologous antagonist/killer [K14021]
DIABLO (102996565): diablo IAP-binding mitochondrial protein isoform X1 [K10522]
102980430: septin-4 isoform X5 [K16943]
HTRA2 (102995172): serine protease HTRA2, mitochondrial [K08669; EC 3.4.21.108]
102980282: cytochrome c [K08738]
CYCS (112066660): cytochrome c [K08738]
112063874: cytochrome c [K08738]
102978471: cytochrome c [K08738]
102986675: cytochrome c [K08738]
102977457: cytochrome c [K08738]
102978194: cytochrome c [K08738]
APAF1 (102994125): apoptotic protease-activating factor 1 isoform X1 [K02084]
CASP9 (102989458): caspase-9 isoform X1 [K04399; EC 3.4.22.62]
PRF1 (102992503): perforin-1 [K07818]
102996600: granzyme B isoform X1 [K01353; EC 3.4.21.79]
102996887: LOW QUALITY PROTEIN: mast cell protease 3-like [K01353; EC 3.4.21.79]
TUBAL3 (102979938): tubulin alpha chain-like 3 [K07374]
102982837: tubulin alpha-4A chain [K07374]
102990956: tubulin alpha-1D chain-like [K07374]
TUBA8 (102987728): tubulin alpha-8 chain isoform X1 [K07374]
102980636: tubulin alpha-1C chain [K07374]
102990900: tubulin alpha-1B chain [K07374]
112064711: tubulin alpha-1B chain [K07374]
112067146: tubulin alpha-1B chain-like [K07374]
102992310: tubulin alpha-3 chain [K07374]
MCL1 (112061831): induced myeloid leukemia cell differentiation protein Mcl-1 [K02539]
102993677: myeloid leukemia cell differntiation protein MCL-1 [K02539]
ACTG1 (102988048): actin, cytoplasmic 2 [K05692]
102988905: actin, cytoplasmic 1 [K05692]
112063645: actin, cytoplasmic 1 isoform X2 [K05692]
LMNA (102977546): lamin isoform X1 [K12641]
LMNB2 (102995268): lamin-B2 [K07611]
LMNB1 (102981706): lamin-B1 [K07611]
PARP1 (102996986): poly [ADP-ribose] polymerase 1 [K24070; EC 2.4.2.30]
PARP2 (102981106): poly [ADP-ribose] polymerase 2 isoform X1 [K10798, K28005; EC 2.4.2.-, 2.4.2.30]
PARP3 (102986056): LOW QUALITY PROTEIN: protein mono-ADP-ribosyltransferase PARP3 [K10798; EC 2.4.2.-]
DFFA (114485949): DNA fragmentation factor subunit alpha isoform X1 [K02310]
102975870: DNA fragmentation factor subunit alpha [K02310]
DFFB (102991557): DNA fragmentation factor subunit beta isoform X1 [K02311; EC 3.-.-.-]
ENDOG (102980034): endonuclease G, mitochondrial [K01173]
AIFM1 (102994580): apoptosis-inducing factor 1, mitochondrial isoform X1 [K04727; EC 1.-.-.-]
102987670: serine/threonine-protein kinase/endoribonuclease IRE1 [K08852; EC 2.7.11.1, 3.1.26.-]
TRAF2 (102996185): TNF receptor-associated factor 2 isoform X1 [K03173; EC 2.3.2.27]
ITPR2 (102984842): inositol 1,4,5-trisphosphate receptor type 2 isoform X1 [K04959]
ITPR3 (102992034): inositol 1,4,5-trisphosphate receptor type 3 isoform X1 [K04960]
CAPN1 (102984504): calpain-1 catalytic subunit isoform X1 [K01367; EC 3.4.22.52]
CAPN2 (102976041): calpain-2 catalytic subunit isoform X1 [K03853; EC 3.4.22.53]
EIF2AK3 (102981822): eukaryotic translation initiation factor 2-alpha kinase 3 isoform X1 [K08860; EC 2.7.11.1]
EIF2S1 (102975968): eukaryotic translation initiation factor 2 subunit 1 [K03237]
ATF4 (102984157): cyclic AMP-dependent transcription factor ATF-4 [K04374]
DDIT3 (102979652): DNA damage-inducible transcript 3 protein [K04452]
102980242: DNA damage-inducible transcript 3 protein-like [K04452]
CTSB (102983822): cathepsin B isoform X1 [K01363; EC 3.4.22.1]
CTSD (102977235): cathepsin D [K01379; EC 3.4.23.5]
CTSF (102976155): cathepsin F isoform X1 [K01373; EC 3.4.22.41]
CTSH (102974243): pro-cathepsin H isoform X1 [K01366; EC 3.4.22.16]
CTSK (102980378): cathepsin K isoform X1 [K01371; EC 3.4.22.38]
112067373: procathepsin L isoform X1 [K01365; EC 3.4.22.15]
CTSL (102996148): procathepsin L isoform X2 [K01365; EC 3.4.22.15]
102974923: procathepsin L isoform X1 [K01365; EC 3.4.22.15]
102988543: procathepsin L-like [K01365; EC 3.4.22.15]
CTSO (102995376): cathepsin O isoform X1 [K01374; EC 3.4.22.42]
CTSS (102979785): cathepsin S isoform X1 [K01368; EC 3.4.22.27]
CTSW (102979042): cathepsin W isoform X4 [K08569; EC 3.4.22.-]
CTSZ (102993000): cathepsin Z [K08568; EC 3.4.18.1]
BIRC3 (102981700): baculoviral IAP repeat-containing protein 3 [K16060]
BIRC2 (102981991): baculoviral IAP repeat-containing protein 2 isoform X1 [K16060]
XIAP (102978378): E3 ubiquitin-protein ligase XIAP isoform X1 [K04725; EC 2.3.2.27]
BIRC5 (102977574): baculoviral IAP repeat-containing protein 5 [K08731]
BCL2L11 (102976319): bcl-2-like protein 11 isoform X1 [K16341]
BCL2L1 (102980439): bcl-2-like protein 1 isoform X1 [K04570]
BCL2 (102987942): apoptosis regulator Bcl-2 isoform X1 [K02161]
DAXX (102986746): death domain-associated protein 6 isoform X1 [K02308]
RIPK1 (102985812): receptor-interacting serine/threonine-protein kinase 1 [K02861; EC 2.7.11.1]
102982845: disabled homolog 2-interacting protein [K19901]
MAP3K5 (102976909): mitogen-activated protein kinase kinase kinase 5 isoform X1 [K04426; EC 2.7.11.25]
MAPK8 (102996353): mitogen-activated protein kinase 8 isoform X3 [K04440; EC 2.7.11.24]
MAPK9 (102977417): mitogen-activated protein kinase 9 isoform X1 [K04440; EC 2.7.11.24]
MAPK10 (102984741): mitogen-activated protein kinase 10 [K04440; EC 2.7.11.24]
BAD (102974655): bcl2-associated agonist of cell death [K02158]
JUN (102975458): transcription factor Jun [K04448]
FOS (102982453): protein c-Fos [K04379]
TP53 (102985658): cellular tumor antigen p53 [K04451]
HRK (112064066): activator of apoptosis harakiri [K02512]
MAP3K14 (102991269): mitogen-activated protein kinase kinase kinase 14 [K04466; EC 2.7.11.25]
CHUK (102977668): inhibitor of nuclear factor kappa-B kinase subunit alpha isoform X2 [K04467; EC 2.7.11.10]
IKBKB (102976706): inhibitor of nuclear factor kappa-B kinase subunit beta [K07209; EC 2.7.11.10]
114485485: NF-kappa-B essential modulator-like isoform X1 [K07210]
IKBKG (102980964): NF-kappa-B essential modulator [K07210]
NFKBIA (102973672): NF-kappa-B inhibitor alpha [K04734]
NFKB1 (102981135): nuclear factor NF-kappa-B p105 subunit isoform X1 [K02580]
RELA (102974198): transcription factor p65 isoform X1 [K04735]
PTPN13 (102976345): tyrosine-protein phosphatase non-receptor type 13 isoform X1 [K02374]
GADD45A (102974987): growth arrest and DNA damage-inducible protein GADD45 alpha [K04402]
GADD45B (102993403): growth arrest and DNA damage-inducible protein GADD45 beta [K04402]
GADD45G (102986518): growth arrest and DNA damage-inducible protein GADD45 gamma [K04402]
TRAF1 (102979844): TNF receptor-associated factor 1 [K03172]
BCL2A1 (102981932): bcl-2-related protein A1 [K02162]
ATM (102975752): serine-protein kinase ATM isoform X1 [K04728; EC 2.7.11.1]
PIDD1 (102974584): p53-induced death domain-containing protein 1 isoform X1 [K10130]
102976277: bcl-2-binding component 3, isoforms 1/2 [K10132]
PMAIP1 (102980477): phorbol-12-myristate-13-acetate-induced protein 1 [K10131]
CASP2 (102982974): caspase-2 isoform X1 [K02186; EC 3.4.22.55]
NGF (102988669): beta-nerve growth factor isoform X2 [K02582]
NTRK1 (102990275): high affinity nerve growth factor receptor isoform X2 [K03176; EC 2.7.10.1]
IL3 (102973496): interleukin 3 [K04736]
IL3RA (102987302): interleukin-3 receptor subunit alpha [K04737]
CSF2RB (102996201): cytokine receptor common subunit beta [K04738]
PIK3CA (102986098): phosphatidylinositol 4,5-bisphosphate 3-kinase catalytic subunit alpha isoform [K00922; EC 2.7.1.153]
PIK3CD (102978952): phosphatidylinositol 4,5-bisphosphate 3-kinase catalytic subunit delta isoform [K00922; EC 2.7.1.153]
PIK3CB (102977108): phosphatidylinositol 4,5-bisphosphate 3-kinase catalytic subunit beta isoform [K00922; EC 2.7.1.153]
PIK3R3 (102975555): phosphatidylinositol 3-kinase regulatory subunit gamma [K02649]
PIK3R2 (102991779): phosphatidylinositol 3-kinase regulatory subunit beta [K02649]
PIK3R1 (102991192): phosphatidylinositol 3-kinase regulatory subunit alpha isoform X2 [K02649]
PDPK1 (102977392): 3-phosphoinositide-dependent protein kinase 1 isoform X1 [K06276; EC 2.7.11.1]
AKT1 (102981524): RAC-alpha serine/threonine-protein kinase isoform X1 [K04456; EC 2.7.11.1]
AKT3 (102976971): RAC-gamma serine/threonine-protein kinase isoform X3 [K04456; EC 2.7.11.1]
102990087: RAC-beta serine/threonine-protein kinase [K04456; EC 2.7.11.1]
HRAS (102994715): GTPase HRas isoform X2 [K02833]
KRAS (102977125): GTPase KRas isoform X1 [K07827]
102992439: LOW QUALITY PROTEIN: GTPase NRas-like [K07828]
NRAS (102982641): LOW QUALITY PROTEIN: GTPase NRas [K07828]
RAF1 (102987866): RAF proto-oncogene serine/threonine-protein kinase isoform X2 [K04366; EC 2.7.11.1]
MAP2K1 (102992191): dual specificity mitogen-activated protein kinase kinase 1 [K04368; EC 2.7.12.2]
MAP2K2 (102994150): dual specificity mitogen-activated protein kinase kinase 2 [K04369; EC 2.7.12.2]
MAPK1 (102984305): mitogen-activated protein kinase 1 [K04371; EC 2.7.11.24]
MAPK3 (102989074): mitogen-activated protein kinase 3 [K04371; EC 2.7.11.24]

Compounds on the reference map, across all species:
Hydrogen peroxide; Calcium cation; Sphingosine; Phosphatidylinositol-3,4,5-trisphosphate

Related pathways:
MAPK signaling pathway; Calcium signaling pathway; NF-kappa B signaling pathway; p53 signaling pathway; Protein processing in endoplasmic reticulum; PI3K-Akt signaling pathway; Natural killer cell mediated cytotoxicity; TNF signaling pathway
